Pathway: Arginine biosynthesis - Pseudomonas corrugata
KEGG pathway pcg00220
Organism: Pseudomonas corrugata (Prokaryotes > Bacteria > other Gammaproteobacteria > Pseudomonas)
Projected from a reference pathway through KEGG orthologs, so not all of it need apply to this organism.
Only part of this genome's gene assignments is listed here.
Class: Metabolism > Amino acid metabolism

Ornithine biosynthesis, glutamate => ornithine (module M00028, complete in this genome)
(1) L-Glutamate => N-Acetyl-L-glutamate. Acetyl-CoA + L-Glutamate <=> CoA + N-Acetyl-L-glutamate (R00259, EC 2.3.1.1). Catalysed by glutamate N-acetyltransferase / amino-acid N-acetyltransferase: argJ (AXG94_09270).
(2) N-Acetyl-L-glutamate => N-Acetyl-L-glutamate 5-phosphate. Reaction R02649.
(3) N-Acetyl-L-glutamate 5-phosphate => N-Acetyl-L-glutamate 5-semialdehyde. Reaction R03443.
(4) N-Acetyl-L-glutamate 5-semialdehyde => N-Acetylornithine. N-Acetylornithine + 2-Oxoglutarate <=> N-Acetyl-L-glutamate 5-semialdehyde + L-Glutamate (R02283, EC 2.6.1.11). Catalysed by acetylornithine/N-succinyldiaminopimelate aminotransferase: AXG94_20190.
(5) N-Acetylornithine <=> L-Ornithine. N-Acetylornithine + L-Glutamate <=> L-Ornithine + N-Acetyl-L-glutamate (R02282, EC 2.3.1.35). Catalysed by glutamate N-acetyltransferase / amino-acid N-acetyltransferase: argJ.

Ornithine-ammonia cycle (module M00978, partly present)
(1) Ammonia => L-Glutamine. ATP + L-Glutamate + Ammonia <=> ADP + Orthophosphate + L-Glutamine (R00253, EC 6.3.1.2). Catalysed by glutamine synthetase: AXG94_08385, AXG94_13865, AXG94_13870, glnA (AXG94_16985), AXG94_22715, AXG94_25325.
(2) L-Glutamine => Carbamoyl phosphate. 2 ATP + L-Glutamine + HCO3- + H2O <=> 2 ADP + Orthophosphate + L-Glutamate + Carbamoyl phosphate (R00575, EC 6.3.5.5). Catalysed by carbamoyl-phosphate synthase large subunit: carB (AXG94_19380); carbamoyl-phosphate synthase small subunit: AXG94_19375.
(3) Carbamoyl phosphate => L-Citrulline. Carbamoyl phosphate + L-Ornithine <=> Orthophosphate + L-Citrulline (R01398, EC 2.1.3.3). Catalysed by ornithine carbamoyltransferase: AXG94_08935.
(4) L-Citrulline => N-(L-Arginino)succinate. ATP + L-Citrulline + L-Aspartate <=> AMP + Diphosphate + N-(L-Arginino)succinate (R01954, EC 6.3.4.5). Catalysed by argininosuccinate synthase: AXG94_08885.
(5) N-(L-Arginino)succinate => L-Arginine. Reaction R01086.
(6) L-Arginine => CO2 + Ammonia. Reaction R13308.

Further reactions
- L-Glutamine => Ammonia. L-Glutamine + H2O <=> L-Glutamate + Ammonia (R00256, EC 3.5.1.2, 6.3.5.5). Catalysed by glutaminase: AXG94_25620; carbamoyl-phosphate synthase large subunit: carB; carbamoyl-phosphate synthase small subunit: AXG94_19375.
- Urea => Ammonia + HCO3-. Urea + 2 H2O <=> HCO3- + 2 Ammonia (R13420, EC 3.5.1.5). Catalysed by urease subunit alpha: ureC (AXG94_18185); urease subunit beta: ureB (AXG94_18190); urease subunit gamma: ureA (AXG94_18205).
- 2-Oxoglutarate => L-Glutamate. L-Alanine + 2-Oxoglutarate <=> Pyruvate + L-Glutamate (R00258, EC 2.6.1.2). Catalysed by alanine-synthesizing transaminase: AXG94_24100.
- 2-Oxoglutarate => L-Glutamate. L-Aspartate + 2-Oxoglutarate <=> Oxaloacetate + L-Glutamate (R00355, EC 2.6.1.1). Catalysed by aspartate aminotransferase: AXG94_23195.

Modules complete in this genome
- Ornithine biosynthesis, glutamate => ornithine (M00028)
